Organism: Lasiodiplodia theobromae. Proteins placed by automatic annotation (unreviewed entries).

Sub-pathway: L-histidine from 5-phospho-alpha-D-ribose 1-diphosphate
Step 1 of 9: ATP phosphoribosyltransferase (EC 2.4.2.17). Genes: HIS1 (DBV05_g2777, A0A5N5DL35)
  1-(5-phospho-beta-D-ribosyl)-ATP + diphosphate = 5-phospho-alpha-D-ribose 1-diphosphate + ATP [RHEA:18473]
Step 3 of 9: phosphoribosyl-AMP cyclohydrolase (EC 3.5.4.19); phosphoribosyl-ATP diphosphatase (EC 3.6.1.31); histidinol dehydrogenase (EC 1.1.1.23). Genes: his-3 (DBV05_g552, A0A5N5DSL0)
  1-(5-phospho-beta-D-ribosyl)-5'-AMP + H2O = 1-(5-phospho-beta-D-ribosyl)-5-[(5-phospho-beta-D-ribosylamino)methylideneamino]imidazole-4-carboxamide [RHEA:20049]
  1-(5-phospho-beta-D-ribosyl)-ATP + H2O = 1-(5-phospho-beta-D-ribosyl)-5'-AMP + diphosphate + H(+) [RHEA:22828]
  L-histidinol + 2 NAD(+) + H2O = L-histidine + 2 NADH + 3 H(+) [RHEA:20641]
Step 4 of 9: 1-(5-phosphoribosyl)-5-[(5-phosphoribosylamino)methylideneamino]imidazole-4-carboxamide isomerase (EC 5.3.1.16). Genes: his-7 (DBV05_g4482, A0A5N5DGP2)
  1-(5-phospho-beta-D-ribosyl)-5-[(5-phospho-beta-D-ribosylamino)methylideneamino]imidazole-4-carboxamide = 5-[(5-phospho-1-deoxy-D-ribulos-1-ylimino)methylamino]-1-(5-phospho-beta-D-ribosyl)imidazole-4-carboxamide [RHEA:15469]
Step 5 of 9: imidazole glycerol-phosphate synthase (EC 4.3.2.10); glutaminase (EC 3.5.1.2). Genes: hisHF (DBV05_g7600, A0A5N5D7P3)
  5-[(5-phospho-1-deoxy-D-ribulos-1-ylimino)methylamino]-1-(5-phospho-beta-D-ribosyl)imidazole-4-carboxamide + L-glutamine = D-erythro-1-(imidazol-4-yl)glycerol 3-phosphate + 5-amino-1-(5-phospho-beta-D-ribosyl)imidazole-4-carboxamide + L-glutamate + H(+) [RHEA:24793]
  L-glutamine + H2O = L-glutamate + NH4(+) [RHEA:15889]
Step 6 of 9: imidazoleglycerol-phosphate dehydratase (EC 4.2.1.19). Genes: 65E11.030 (DBV05_g12117, A0A5N5CV29)
  D-erythro-1-(imidazol-4-yl)glycerol 3-phosphate = 3-(imidazol-4-yl)-2-oxopropyl phosphate + H2O [RHEA:11040]
Step 8 of 9: histidinol-phosphatase (EC 3.1.3.15). Genes: DBV05_g1067 (A0A5N5DQW1)
  L-histidinol phosphate + H2O = L-histidinol + phosphate [RHEA:14465]
Step 9 of 9: histidinol dehydrogenase (EC 1.1.1.23). Genes: hisD1 (DBV05_g12166, A0A5N5CUX8)
  L-histidinol + 2 NAD(+) + H2O = L-histidine + 2 NADH + 3 H(+) [RHEA:20641]

Pathway: L-histidine biosynthesis (amino-acid biosynthesis) in Lasiodiplodia theobromae.
